Organism: Mus musculus (translated from human by orthology)
Evidence: text mining, prediction, high-throughput screens or automatic expansion of pathway diagrams; not curated as such by hand

Text-mined or predicted regulation:
- Transcription factors without a cited paper, each regulates transcription of [this gene product]: Cebpa [HOCOMOCO, PAZAR, DoRothEA confidence C]; Ctcf [ENCODE-proximal, PAZAR, DoRothEA confidence D]; Esr1, Foxp1, Hnf4a, Mitf [PAZAR, DoRothEA confidence D]

Target: Dand5
Identifier: Q76LW6
Protein name: DAN domain family member 5